L-homocysteine biosynthesis in Marinihelvus fidelis

Class: Amino-acid biosynthesis. Proteins placed by automatic annotation (unreviewed entries).

Sub-pathway: L-homocysteine from S-adenosyl-L-homocysteine
Step 1 of 1: adenosylhomocysteinase (EC 3.13.2.1). Genes: ahcY (F3N42_11395, A0A5N0T875)
  S-adenosyl-L-homocysteine + H2O = L-homocysteine + adenosine [RHEA:21708]
